MapMan bin: Cell cycle organisation > DNA replication > telomere replication > telomere integrity maintenance complex > component TEN1
Species: Brassica rapa
Database: MapMan bin assignment (PLAZA 5.0)
Identifier: 13.2.5.2.2
Parent bin: Cell cycle organisation > DNA replication > telomere replication > telomere integrity maintenance complex

Genes assigned to this bin (1):
- BraA01t02872Z
